L-proline biosynthesis in Cyphellophora attinorum

Class: Amino-acid biosynthesis. Proteins placed by automatic annotation (unreviewed entries).

Sub-pathway: L-glutamate 5-semialdehyde from L-glutamate
Step 2 of 2: glutamate-5-semialdehyde dehydrogenase (EC 1.2.1.41). Genes: AB675_3822 (A0A0N0NI21)
  L-glutamate 5-semialdehyde + phosphate + NADP(+) = L-glutamyl 5-phosphate + NADPH + H(+) [RHEA:19541]

Sub-pathway: L-glutamate 5-semialdehyde from L-ornithine
Step 1 of 1: ornithine aminotransferase (EC 2.6.1.13). Genes: AB675_3414 (A0A0N1H8Y0)
  a 2-oxocarboxylate + L-ornithine = L-glutamate 5-semialdehyde + an L-alpha-amino acid [RHEA:13877]

Sub-pathway: L-proline from L-glutamate 5-semialdehyde
Step 1 of 1: pyrroline-5-carboxylate reductase (EC 1.5.1.2). Genes: AB675_5092 (A0A0N1NY97)
  L-proline + NADP(+) = (S)-1-pyrroline-5-carboxylate + NADPH + 2 H(+) [RHEA:14109]

Not placed at a step:
Other members. Genes: AB675_1747 (A0A0N0NPJ7)
